Pyrimidine degradation in Anaerolinea thermophila UNI-1

Genome GCF_000199675.1 (Chloroflexota); 6 of 7 orthologous groups present.

- SsuD, Pyrimidine monooxygenase RutA (COG2141; EC 1.14.99.46): ANT_RS03025 (WP_013559037.1, 294 aa), ANT_RS07230 (WP_013559855.1, 332 aa)
- PncA, Ureidoacrylate amidohydrolase (COG1335; EC 3.5.1.110): ANT_RS06800 (WP_013559775.1, 236 aa)
- RidA, Enamine deaminase RidA (COG0251; EC 3.5.99.10): ANT_RS11320 (WP_013560661.1, 142 aa)
- NfnB, Malonic semialdehyde reductase (COG0778; EC 1.1.1.298): ANT_RS12920 (WP_013560973.1, 248 aa), ANT_RS13265 (WP_013561040.1, 192 aa), ANT_RS14785 (WP_013561336.1, 171 aa), ANT_RS15935 (WP_013558754.1, 193 aa)
- RutF, NADH-flavin reductase (COG1853; EC 1.5.1.42): ANT_RS02220 (WP_013558876.1, 167 aa)
- UraA, Xanthine/uracil permease (COG2233): ANT_RS02850 (WP_155817981.1, 471 aa)
Not found in this genome: YdfG (COG4221)
